# Photosynthesis > photophosphorylation > photosystem II > LHC-II complex > component LHCb6

Organism: Cenchrus purpureus
Source: MapMan bin assignment (PLAZA 5.0)

Genes assigned to this bin (2):
- GWHGAORA022720
- GWHGAORA061862

Identifier: 1.1.1.1.4
Parent bin: Photosynthesis > photophosphorylation > photosystem II > LHC-II complex
